A KEGG organism pathway
Organism: Paroceanicella profunda (Prokaryotes > Bacteria > Alphaproteobacteria > Paroceanicella)
Projected from a reference pathway through KEGG orthologs, so not all of it need apply to this organism.

## Reaction sequence 1 (genes listed for only part of it)
(1) Catechol => cis,cis-Muconate. Catechol + Oxygen <=> cis,cis-Muconate (R00817, EC 1.13.11.1). Catalysed by catechol 1,2-dioxygenase: FDP22_07465.
(2) cis,cis-Muconate <=> (S)-5-Oxo-2,5-dihydrofuran-2-acetate. Reaction R06989. No gene is listed for this step.
(3) (S)-5-Oxo-2,5-dihydrofuran-2-acetate <=> 2-Oxo-2,3-dihydrofuran-5-acetate. Reaction R06990. No gene is listed for this step.
(4) 2-Oxo-2,3-dihydrofuran-5-acetate => 3-Oxoadipate. 2-Oxo-2,3-dihydrofuran-5-acetate + H2O <=> 3-Oxoadipate (R02991, EC 3.1.1.24). Catalysed by 3-oxoadipate enol-lactonase: pcaD (FDP22_00910).

## Further reactions
* Cyclohexane-1-carboxylate => trans-4-Hydroxycyclohexanecarboxylate. Cyclohexane-1-carboxylate + 2 Reduced ferredoxin + Oxygen + 2 H+ <=> trans-4-Hydroxycyclohexanecarboxylate + 2 Oxidized ferredoxin + H2O (R13327, EC 1.14.15.40). Catalysed by 3-phenylpropionate/trans-cinnamate dioxygenase ferredoxin reductase component: FDP22_09535, FDP22_21925, FDP22_22705; ferredoxin, 2Fe-2S: FDP22_14200.
* 2-Hydroxy-2,4-pentadienoate => 4-Hydroxy-2-oxopentanoate. 2-Hydroxy-2,4-pentadienoate + H2O <=> 4-Hydroxy-2-oxopentanoate (R02601, EC 4.2.1.80). Catalysed by 2-keto-4-pentenoate hydratase: FDP22_12860, FDP22_21345.
* 3-Oxoadipate => 3-Oxoadipyl-CoA. Succinyl-CoA + 3-Oxoadipate <=> Succinate + 3-Oxoadipyl-CoA (R02990, EC 2.8.3.6). Catalysed by 3-oxoadipate CoA-transferase, alpha subunit: FDP22_22370; 3-oxoadipate CoA-transferase, beta subunit: FDP22_22375.
* 3-Oxoadipyl-CoA => Succinyl-CoA + Acetyl-CoA. Succinyl-CoA + Acetyl-CoA <=> CoA + 3-Oxoadipyl-CoA (R00829, EC 2.3.1.174). Catalysed by 3-oxoadipyl-CoA thiolase: pcaF (FDP22_22380).
* 3-Oxoadipate => Succinyl-CoA. 3-Oxoadipate + Acetyl-CoA <=> Acetoacetate + Succinyl-CoA (R13360, EC 2.3.1.318). Catalysed by 3-oxoadipate:acetyl-CoA acetyltransferase: FDP22_00930.
* 3,4-Dihydroxybenzoate => 3-Carboxy-cis,cis-muconate. 3,4-Dihydroxybenzoate + Oxygen <=> 3-Carboxy-cis,cis-muconate (R01631, EC 1.13.11.3). Catalysed by protocatechuate 3,4-dioxygenase, alpha subunit: pcaG (FDP22_00925); protocatechuate 3,4-dioxygenase, beta subunit: pcaH (FDP22_00920).
* 3-Carboxy-cis,cis-muconate => 2-Carboxy-2,5-dihydro-5-oxofuran-2-acetate. 2-Carboxy-2,5-dihydro-5-oxofuran-2-acetate <=> 3-Carboxy-cis,cis-muconate (R03307, EC 5.5.1.2). Catalysed by 3-carboxy-cis,cis-muconate cycloisomerase: FDP22_00935.
* 2-Carboxy-2,5-dihydro-5-oxofuran-2-acetate <=> 2-Oxo-2,3-dihydrofuran-5-acetate. 2-Carboxy-2,5-dihydro-5-oxofuran-2-acetate <=> 2-Oxo-2,3-dihydrofuran-5-acetate + CO2 (R03470, EC 4.1.1.44). Catalysed by 4-carboxymuconolactone decarboxylase: pcaC (FDP22_00915).
* 4-Hydroxybenzoate <=> 3,4-Dihydroxybenzoate. 4-Hydroxybenzoate + Oxygen + NADPH + H+ <=> 3,4-Dihydroxybenzoate + NADP+ + H2O (R01298, EC 1.14.13.2). Catalysed by p-hydroxybenzoate 3-monooxygenase: pobA (FDP22_08680).
* 4-Hydroxybenzoyl-CoA => 4-Hydroxybenzoate. 4-Hydroxybenzoyl-CoA + H2O <=> 4-Hydroxybenzoate + CoA (R01301, EC 3.1.2.23). Catalysed by 4-hydroxybenzoyl-CoA thioesterase: FDP22_11895, FDP22_18955.
* 3-Hydroxypimeloyl-CoA => 3-Oxopimeloyl-CoA. 3-Hydroxypimeloyl-CoA + NAD+ <=> 3-Oxopimeloyl-CoA + NADH + H+ (R05305, EC 1.1.1.35). Catalysed by 3-hydroxyacyl-CoA dehydrogenase / enoyl-CoA hydratase / 3-hydroxybutyryl-CoA epimerase: FDP22_10985; 3-hydroxyacyl-CoA dehydrogenase: FDP22_09235.
* Glutaryl-CoA => Crotonoyl-CoA. Glutaryl-CoA + Electron-transferring flavoprotein <=> Crotonoyl-CoA + Reduced electron-transferring flavoprotein + CO2 (R02488, EC 1.3.8.6). Catalysed by glutaryl-CoA dehydrogenase: FDP22_12135.
* Crotonoyl-CoA => (S)-3-Hydroxybutanoyl-CoA. (S)-3-Hydroxybutanoyl-CoA <=> Crotonoyl-CoA + H2O (R03026, EC 4.2.1.17). Catalysed by 3-hydroxyacyl-CoA dehydrogenase / enoyl-CoA hydratase / 3-hydroxybutyryl-CoA epimerase: FDP22_10985.
* (S)-3-Hydroxybutanoyl-CoA => Acetoacetyl-CoA. (S)-3-Hydroxybutanoyl-CoA + NADP+ <=> Acetoacetyl-CoA + NADPH + H+ (R01976, EC 1.1.1.157). Catalysed by 3-hydroxybutyryl-CoA dehydrogenase: FDP22_10655, FDP22_13155, FDP22_18995.
* Acetoacetyl-CoA => Acetyl-CoA. 2 Acetyl-CoA <=> CoA + Acetoacetyl-CoA (R00238, EC 2.3.1.9). Catalysed by acetyl-CoA C-acetyltransferase: FDP22_10400, FDP22_10990, FDP22_21055, FDP22_24020.
* 4-Methoxybenzoate => 4-Hydroxybenzoate. 4-Methoxybenzoate + Reduced acceptor + Oxygen <=> 4-Hydroxybenzoate + Formaldehyde + Acceptor + H2O (R01306, EC 1.14.99.15). Catalysed by 4-methoxybenzoate monooxygenase (O-demethylating): FDP22_01200.

This pathway is Benzoate degradation - Paroceanicella profunda.
KEGG pathway ppru00362
Class: Metabolism > Xenobiotics biodegradation and metabolism
